Glycogen biosynthesis in Antarcticibacterium flavum

Class: Glycan biosynthesis. Proteins placed by automatic annotation (unreviewed entries).

Other members. Genes: glgB (FHG64_18915, A0A5B7X9L3)
